MapMan bin: Cell cycle organisation > DNA replication > initiation > MCM8-9 auxiliary complex > component MCM8
Species: Cardamine hirsuta
Database: MapMan bin assignment (PLAZA 5.0)
Identifier: 13.2.2.2.1
Parent bin: Cell cycle organisation > DNA replication > initiation > MCM8-9 auxiliary complex

Genes assigned to this bin (1):
- CARHR084070
